Metabolic network rhea_BRADU of Bradyrhizobium diazoefficiens (strain JCM 10833 / BCRC 13528 / IAM 13628 / NBRC 14792 / USDA 110): one group of reactions.

- alkanesulfonate monooxygenase: FMNH2 + an alkanesulfonate + O2 <=> FMN + an aldehyde + sulfite + H2O [generic compartment 1]. Genes: ssuD

Group: Oxidoreductases: acting on paired donors, with incorporation or reduction of molecular oxygen. The oxygen incorporated need not be derived from O2 (EC 1.14)
